Molybdopterin biosynthesis in Roseateles aquatilis

Class: Cofactor biosynthesis. Proteins placed by automatic annotation (unreviewed entries).

Member: molybdopterin synthase (EC 2.8.1.12). Genes: CDN99_06085 (A0A246JHD9)
  2 [molybdopterin-synthase sulfur-carrier protein]-C-terminal-Gly-aminoethanethioate + cyclic pyranopterin phosphate + H2O = molybdopterin + 2 [molybdopterin-synthase sulfur-carrier protein]-C-terminal Gly-Gly + 2 H(+) [RHEA:26333]
Member: molybdopterin adenylyltransferase (EC 2.7.7.75). Genes: CDN99_12150 (A0A246JE38)
  molybdopterin + ATP + H(+) = adenylyl-molybdopterin + diphosphate [RHEA:31331]
Member: molybdopterin molybdotransferase (EC 2.10.1.1). Genes: CDN99_21920 (A0A246IZI8)
  adenylyl-molybdopterin + molybdate = Mo-molybdopterin + AMP + H(+) [RHEA:35047]
Member: GTP 3',8-cyclase (EC 4.1.99.22). Genes: moaA (CDN99_09950, A0A246JFL3)
  GTP + AH2 + S-adenosyl-L-methionine = (8S)-3',8-cyclo-7,8-dihydroguanosine 5'-triphosphate + 5'-deoxyadenosine + L-methionine + A + H(+) [RHEA:49576]
Member: cyclic pyranopterin monophosphate synthase (EC 4.6.1.17). Genes: moaC (CDN99_16585, A0A246J7W4)
  (8S)-3',8-cyclo-7,8-dihydroguanosine 5'-triphosphate = cyclic pyranopterin phosphate + diphosphate [RHEA:49580]
